One subsystem of AGORA2 Enterococcus faecium ERR2221216, a genome-scale metabolic model of Enterococcus faecium ERR2221216, version 2.01: 10 reactions and 11 genes.

1. L-arabinitol:NADP oxidoreductase, EC 1.1.1.21
   L-arabinitol + NADP+ <=> L-arabinose + H+ + NADPH  (cytosol)
   Genes: ERR2221216.contigs.RAST.CDS.1970
   MetaNetX MNXR757

2. L-arabinose isomerase, EC 5.3.1.4
   L-arabinose <=> L-Ribulose  (cytosol)
   Genes: ERR2221216.contigs.RAST.CDS.1250
   MetaNetX MNXR5440

3. glucuronate isomerase (D-glucuronate), EC 5.3.1.12
   D-glucuronate <=> D-Fructuronate  (cytosol)
   Genes: ERR2221216.contigs.RAST.CDS.792
   MetaNetX MNXR2849

4. Mannonate oxidoreductase, EC 1.1.1.57
   D-Mannonate + NAD+ <=> D-Fructuronate + H+ + NADH  (cytosol)
   Genes: ERR2221216.contigs.RAST.CDS.2574
   MetaNetX MNXR3421

5. glucuronate isomerase (D-galacturonate), EC 5.3.1.12
   D-Galacturonate <=> D-Tagaturonate  (cytosol)
   Genes: ERR2221216.contigs.RAST.CDS.792
   MetaNetX MNXR84894

6. tagaturonate reductase, EC 1.1.1.58
   D-Altronate + NAD+ <=> H+ + NADH + D-Tagaturonate  (cytosol)
   Genes: ERR2221216.contigs.RAST.CDS.790
   MetaNetX MNXR4977

7. D-mannonate hydrolyase, EC 4.2.1.8
   D-Mannonate => 2-Dehydro-3-deoxy-D-gluconate + H2O  (cytosol)
   Genes: ERR2221216.contigs.RAST.CDS.2575
   MetaNetX MNXR3617

8. 2-dehydro-3-deoxygluconokinase, EC 2.7.1.178, 2.7.1.45
   2-Dehydro-3-deoxy-D-gluconate + ATP => 2-Dehydro-3-deoxy-D-gluconate 6-phosphate + ADP + H+  (cytosol)
   Genes: ERR2221216.contigs.RAST.CDS.2446

9. L-ribulose-phosphate 4-epimerase, EC 5.1.3.4
   L-Ribulose 5-phosphate <=> D-xylulose 5-phosphate(2-)  (cytosol)
   Genes: ERR2221216.contigs.RAST.CDS.110 or ERR2221216.contigs.RAST.CDS.1251 or ERR2221216.contigs.RAST.CDS.162
   MetaNetX MNXR4588

10. Rhamnulokinase, EC 2.7.1.5
   ATP + L-xylulose <=> ADP + H+ + L-Xylulose 1-phosphate  (cytosol)
   Genes: ERR2221216.contigs.RAST.CDS.2439
   MetaNetX MNXR73818

Genes: ERR2221216.contigs.RAST.CDS.1970, ERR2221216.contigs.RAST.CDS.1250, ERR2221216.contigs.RAST.CDS.2446, ERR2221216.contigs.RAST.CDS.792, ERR2221216.contigs.RAST.CDS.2574, ERR2221216.contigs.RAST.CDS.2575, ERR2221216.contigs.RAST.CDS.110, ERR2221216.contigs.RAST.CDS.1251, ERR2221216.contigs.RAST.CDS.162, ERR2221216.contigs.RAST.CDS.2439, ERR2221216.contigs.RAST.CDS.790

Subsystem: Pentose and glucuronate interconversions